Pyridoxal 5'-phosphate salvage in Methylobacterium aquaticum

Class: Cofactor metabolism. Proteins placed by automatic annotation (unreviewed entries).

Sub-pathway: pyridoxal 5'-phosphate from pyridoxal
Step 1 of 1: pyridoxal kinase (EC 2.7.1.35). Genes: pdxK (Maq22A_c01420, A0A0C6F652), pdxY (VP06_16345, A0A0J6V3T5)
  pyridoxal + ATP = pyridoxal 5'-phosphate + ADP + H(+) [RHEA:10224]

Sub-pathway: pyridoxal 5'-phosphate from pyridoxine 5'-phosphate
Step 1 of 1: pyridoxal 5'-phosphate synthase (EC 1.4.3.5). Genes: pdxH (Maq22A_c04300, A0A0C6F7K1), pdxH (VP06_06095, A0A0J6STK4)
  pyridoxine 5'-phosphate + O2 = pyridoxal 5'-phosphate + H2O2 [RHEA:15149]
  pyridoxamine 5'-phosphate + O2 + H2O = pyridoxal 5'-phosphate + H2O2 + NH4(+) [RHEA:15817]
